Pathway: Alzheimer disease - Artibeus jamaicensis (Jamaican fruit-eating bat) (part 2 of 2)
KEGG pathway ajm05010
Organism: Artibeus jamaicensis (Jamaican fruit-eating bat) (Eukaryotes > Animals > Mammals > Chiroptera)
Genes are placed on KEGG's reference pathway by orthology. The organism may not use every step.

[Genes]
- TRAF2 (119036073): TNF receptor-associated factor 2 isoform X1 [K03173; EC 2.3.2.27]
- WNT1 (119041907): proto-oncogene Wnt-1 [K03209]
- EIF2S1 (119034800): eukaryotic translation initiation factor 2 subunit 1 [K03237]
- 119040976: eukaryotic translation initiation factor 2 subunit alpha [K03237]
- 119036522: calpain-2 [K03853; EC 3.4.22.53]
- ND1 (808336): NADH dehydrogenase subunit 1 [K03878; EC 7.1.1.2]
- ND2 (808337): NADH dehydrogenase subunit 2 [K03879; EC 7.1.1.2]
- ND3 (808335): NADH dehydrogenase subunit 3 [K03880; EC 7.1.1.2]
- ND4 (808341): NADH dehydrogenase subunit 4 [K03881; EC 7.1.1.2]
- ND4L (808338): NADH dehydrogenase subunit 4L [K03882; EC 7.1.1.2]
- ND5 (808343): NADH dehydrogenase subunit 5 [K03883; EC 7.1.1.2]
- ND6 (808345): NADH dehydrogenase subunit 6 [K03884; EC 7.1.1.2]
- 119049214: NADH-ubiquinone oxidoreductase 75 kDa subunit, mitochondrial-like [K03934; EC 7.1.1.2]
- NDUFS1 (119064342): NADH-ubiquinone oxidoreductase 75 kDa subunit, mitochondrial [K03934; EC 7.1.1.2]
- 119038933: NADH-ubiquinone oxidoreductase 49 kDa subunit-like [K03935; EC 7.1.1.2]
- NDUFS2 (119052562): NADH dehydrogenase [ubiquinone] iron-sulfur protein 2, mitochondrial [K03935; EC 7.1.1.2]
- NDUFS3 (119064429): NADH dehydrogenase [ubiquinone] iron-sulfur protein 3, mitochondrial [K03936; EC 7.1.1.2]
- NDUFS4 (119049168): NADH dehydrogenase [ubiquinone] iron-sulfur protein 4, mitochondrial [K03937]
- NDUFS5 (119052496): NADH dehydrogenase [ubiquinone] iron-sulfur protein 5 [K03938]
- NDUFS6 (119043399): NADH dehydrogenase [ubiquinone] iron-sulfur protein 6, mitochondrial [K03939]
- 119043734: probable NADH dehydrogenase [ubiquinone] iron-sulfur protein 7, mitochondrial [K03940; EC 7.1.1.2]
- NDUFS7 (119044196): NADH dehydrogenase [ubiquinone] iron-sulfur protein 7, mitochondrial isoform X1 [K03940; EC 7.1.1.2]
- NDUFS8 (119041917): NADH dehydrogenase [ubiquinone] iron-sulfur protein 8, mitochondrial [K03941; EC 7.1.1.2]
- NDUFV1 (119041886): NADH dehydrogenase [ubiquinone] flavoprotein 1, mitochondrial [K03942; EC 7.1.1.2]
- 119047858: NADH dehydrogenase [ubiquinone] flavoprotein 1, mitochondrial-like [K03942; EC 7.1.1.2]
- 119062765: NADH dehydrogenase [ubiquinone] flavoprotein 1, mitochondrial [K03942; EC 7.1.1.2]
- NDUFV2 (119047547): NADH dehydrogenase [ubiquinone] flavoprotein 2, mitochondrial [K03943; EC 7.1.1.2]
- NDUFV3 (119048802): NADH dehydrogenase [ubiquinone] flavoprotein 3, mitochondrial isoform X1 [K03944]
- NDUFA1 (119060097): NADH dehydrogenase [ubiquinone] 1 alpha subcomplex subunit 1 [K03945]
- NDUFA2 (119051031): NADH dehydrogenase [ubiquinone] 1 alpha subcomplex subunit 2 [K03946]
- NDUFA3 (119035990): NADH dehydrogenase [ubiquinone] 1 alpha subcomplex subunit 3 [K03947]
- 119058578: NADH dehydrogenase [ubiquinone] 1 alpha subcomplex subunit 3-like [K03947]
- COXFA4L2 (119035650): NADH dehydrogenase [ubiquinone] 1 alpha subcomplex subunit 4-like 2 [K03948]
- COXFA4 (119065356): cytochrome c oxidase subunit NDUFA4 [K03948]
- 119047844: NADH dehydrogenase [ubiquinone] 1 alpha subcomplex subunit 5-like [K03949]
- NDUFA5 (119052577): NADH dehydrogenase [ubiquinone] 1 alpha subcomplex subunit 5 [K03949]
- NDUFA6 (119060175): LOW QUALITY PROTEIN: NADH dehydrogenase [ubiquinone] 1 alpha subcomplex subunit 6 [K03950]
- 119058701: LOW QUALITY PROTEIN: NADH dehydrogenase [ubiquinone] 1 alpha subcomplex subunit 7-like [K03951]
- NDUFA7 (119059324): NADH dehydrogenase [ubiquinone] 1 alpha subcomplex subunit 7 [K03951]
- NDUFA8 (119046902): NADH dehydrogenase [ubiquinone] 1 alpha subcomplex subunit 8 [K03952]
- 119046884: NADH dehydrogenase [ubiquinone] 1 alpha subcomplex subunit 9, mitochondrial-like [K03953]
- NDUFA9 (119054863): NADH dehydrogenase [ubiquinone] 1 alpha subcomplex subunit 9, mitochondrial [K03953]
- NDUFA10 (119061047): NADH dehydrogenase [ubiquinone] 1 alpha subcomplex subunit 10, mitochondrial isoform X1 [K03954]
- NDUFAB1 (119059248): acyl carrier protein, mitochondrial [K03955]
- 119062380: acyl carrier protein, mitochondrial-like [K03955]
- NDUFA11 (119063810): NADH dehydrogenase [ubiquinone] 1 alpha subcomplex subunit 11 [K03956]
- NDUFB1 (119037973): NADH dehydrogenase [ubiquinone] 1 beta subcomplex subunit 1 isoform X1 [K03957]
- NDUFB2 (119044477): NADH dehydrogenase [ubiquinone] 1 beta subcomplex subunit 2, mitochondrial isoform X1 [K03958]
- NDUFB3 (119065520): NADH dehydrogenase [ubiquinone] 1 beta subcomplex subunit 3 [K03959]
- NDUFB4 (119045182): NADH dehydrogenase [ubiquinone] 1 beta subcomplex subunit 4 [K03960]
- 119054436: NADH dehydrogenase [ubiquinone] 1 beta subcomplex subunit 4-like [K03960]
- NDUFB5 (119043023): NADH dehydrogenase [ubiquinone] 1 beta subcomplex subunit 5, mitochondrial isoform X1 [K03961]
- NDUFB6 (119060007): NADH dehydrogenase [ubiquinone] 1 beta subcomplex subunit 6 isoform X1 [K03962]
- NDUFB7 (119049700): NADH dehydrogenase [ubiquinone] 1 beta subcomplex subunit 7 [K03963]
- NDUFB8 (119059659): NADH dehydrogenase [ubiquinone] 1 beta subcomplex subunit 8, mitochondrial [K03964]
- NDUFB9 (119064637): NADH dehydrogenase [ubiquinone] 1 beta subcomplex subunit 9 [K03965]
- 119057225: NADH dehydrogenase [ubiquinone] 1 beta subcomplex subunit 10-B-like [K03966]
- NDUFB10 (119058250): NADH dehydrogenase [ubiquinone] 1 beta subcomplex subunit 10 [K03966]
- NDUFC1 (119034973): NADH dehydrogenase [ubiquinone] 1 subunit C1, mitochondrial [K03967]
- NDUFC2 (119044291): NADH dehydrogenase [ubiquinone] 1 subunit C2 [K03968]
- CHRM1 (119045439): muscarinic acetylcholine receptor M1 [K04129]
- CHRM3 (119056082): muscarinic acetylcholine receptor M3 [K04131]
- CHRM5 (119040261): muscarinic acetylcholine receptor M5 [K04133]
- PPP3CB (119038093): serine/threonine-protein phosphatase 2B catalytic subunit beta isoform isoform X1 [K04348; EC 3.1.3.16]
- PPP3CA (119054082): protein phosphatase 3 catalytic subunit alpha isoform X1 [K04348; EC 3.1.3.16]
- PPP3CC (119054654): serine/threonine-protein phosphatase 2B catalytic subunit gamma isoform isoform X1 [K04348; EC 3.1.3.16]
- BRAF (119044502): serine/threonine-protein kinase B-raf isoform X1 [K04365; EC 2.7.11.1]
- RAF1 (119044815): RAF proto-oncogene serine/threonine-protein kinase [K04366; EC 2.7.11.1]
- MAP2K1 (119057101): dual specificity mitogen-activated protein kinase kinase 1 [K04368; EC 2.7.12.2]
- MAP2K2 (119063754): dual specificity mitogen-activated protein kinase kinase 2 [K04369; EC 2.7.12.2]
- MAPK3 (119040930): mitogen-activated protein kinase 3 [K04371; EC 2.7.11.24]
- MAPK1 (119059157): mitogen-activated protein kinase 1 [K04371; EC 2.7.11.24]
- 119045974: activating transcription factor of chaperone-like [K04374]
- ATF4 (119060217): cyclic AMP-dependent transcription factor ATF-4 [K04374]
- MAPT (119062588): microtubule-associated protein tau [K04380]
- IL1A (119065843): interleukin-1 alpha [K04383]
- AXIN2 (119036305): axin-2 isoform X1 [K04385]
- FAS (119057762): tumor necrosis factor receptor superfamily member 6 isoform X1 [K04390]
- CASP7 (119040063): caspase-7 isoform X1 [K04397; EC 3.4.22.60]
- 119055055: caspase-8-like [K04397; EC 3.4.22.60]
- CASP8 (119065511): caspase-8 [K04398; EC 3.4.22.61]
- CASP9 (119049966): caspase-9 [K04399; EC 3.4.22.62]
- MAP3K5 (119052787): mitogen-activated protein kinase kinase kinase 5 isoform X1 [K04426; EC 2.7.11.25]
- MAP2K7 (119059334): dual specificity mitogen-activated protein kinase kinase 7 isoform X1 [K04431; EC 2.7.12.2]
- MAPK9 (119042614): mitogen-activated protein kinase 9 isoform X1 [K04440; EC 2.7.11.24]
- MAPK8 (119046845): mitogen-activated protein kinase 8 isoform X1 [K04440; EC 2.7.11.24]
- MAPK10 (119062834): mitogen-activated protein kinase 10 isoform X2 [K04440; EC 2.7.11.24]
- DDIT3 (119035664): DNA damage-inducible transcript 3 protein [K04452]
- AKT2 (119040479): RAC-beta serine/threonine-protein kinase [K04456; EC 2.7.11.1]
- AKT3 (119053408): RAC-gamma serine/threonine-protein kinase [K04456; EC 2.7.11.1]
- AKT1 (119063115): RAC-alpha serine/threonine-protein kinase [K04456; EC 2.7.11.1]
- CHUK (119064546): inhibitor of nuclear factor kappa-B kinase subunit alpha isoform X1 [K04467; EC 2.7.11.10]
- PSEN1 (119035518): presenilin-1 [K04505; EC 3.4.23.-]
- 119045049: interleukin-1 beta-like [K04519]
- IL1B (119065847): interleukin-1 beta [K04519]
- APP (119056733): amyloid beta A4 protein [K04520]
- BACE1 (119050778): beta-site APP-cleaving enzyme 1 (memapsin 2) [K04521; EC 3.4.23.46]
- PSEN2 (119044458): presenilin 2 [K04522; EC 3.4.23.-]
- APOE (119034845): apolipoprotein E [K04524]
- INS (119057541): insulin [K04526]
- INSR (119045329): insulin receptor isoform X1 [K04527; EC 2.7.10.1]
- SNCA (119062301): alpha-synuclein [K04528]
- APBB1 (119041318): amyloid beta A4 precursor protein-binding family B member 1 [K04529]
- NAE1 (119061919): NEDD8-activating enzyme E1 regulatory subunit [K04532]
- LRP1 (119035651): low-density lipoprotein receptor-related protein 1 (alpha-2-macroglobulin receptor) [K04550]
- GRM5 (119043577): metabotropic glutamate receptor 5 isoform X1 [K04604]
- GNAQ (119052107): guanine nucleotide-binding protein G(q) subunit alpha [K04634]
- BID (119044372): BH3-interacting domain death agonist [K04726]
- RELA (119050282): transcription factor p65 [K04735]
- 119060799: caspase 12 [K04741; EC 3.4.22.-]
- CHRNA7 (119049769): neuronal acetylcholine receptor subunit alpha-7 [K04809]
- CACNA1C (119051688): voltage-dependent L-type calcium channel subunit alpha-1C isoform X4 [K04850]
- CACNA1D (119041393): voltage-dependent L-type calcium channel subunit alpha-1D isoform X7 [K04851]
- CACNA1F (119059521): voltage-dependent L-type calcium channel subunit alpha-1F [K04853]
- CACNA1S (119060725): voltage-dependent L-type calcium channel subunit alpha-1S [K04857]
- ITPR1 (119036740): inositol 1,4,5-trisphosphate receptor type 1 isoform X1 [K04958]
- ITPR2 (119048995): inositol 1,4,5-trisphosphate receptor type 2 isoform X1 [K04959]
- ITPR3 (119041225): inositol 1,4,5-trisphosphate receptor type 3 isoform X1 [K04960]
- RYR3 (119040254): ryanodine receptor 3 [K04963]
- GRIN1 (119036136): glutamate receptor ionotropic, NMDA 1 isoform X1 [K05208]
- GRIN2A (119041361): glutamate receptor ionotropic, NMDA 2A isoform X1 [K05209]
- GRIN2B (119042816): glutamate receptor ionotropic, NMDA 2B [K05210]
- GRIN2C (119065316): glutamate receptor ionotropic, NMDA 2C isoform X1 [K05211]
- GRIN2D (119045219): glutamate receptor ionotropic, NMDA 2D [K05212]
- IL6 (119042560): interleukin-6 isoform X1 [K05405]
- CSF1 (119054540): macrophage colony-stimulating factor 1 isoform X1 [K05453]
- ATP2A3 (119040159): sarcoplasmic/endoplasmic reticulum calcium ATPase 3 isoform X1 [K05853; EC 7.2.2.10]
- ATP2A1 (119045360): sarcoplasmic/endoplasmic reticulum calcium ATPase 1 isoform X1 [K05853; EC 7.2.2.10]
- ATP2A2 (119048857): sarcoplasmic/endoplasmic reticulum calcium ATPase 2 isoform X1 [K05853; EC 7.2.2.10]
- PLCB3 (119045446): 1-phosphatidylinositol 4,5-bisphosphate phosphodiesterase beta-3 isoform X1 [K05858; EC 3.1.4.11]
- PLCB4 (119057279): 1-phosphatidylinositol 4,5-bisphosphate phosphodiesterase beta-4 isoform X1 [K05858; EC 3.1.4.11]
- PLCB1 (119057282): 1-phosphatidylinositol 4,5-bisphosphate phosphodiesterase beta-1 isoform X1 [K05858; EC 3.1.4.11]
- PLCB2 (119061296): 1-phosphatidylinositol 4,5-bisphosphate phosphodiesterase beta-2 [K05858; EC 3.1.4.11]
- VDAC1 (119037617): voltage-dependent anion-selective channel protein 1 [K05862]
- 119035353: ADP,ATP carrier protein 1, mitochondrial [K05863]
- SLC25A4 (119036890): ADP/ATP translocase 1 [K05863]
- SLC25A31 (119037676): ADP/ATP translocase 4 [K05863]
- SLC25A6 (119045737): ADP/ATP translocase 3 [K05863]
- 119046880: ADP,ATP carrier protein [K05863]
- 119050103: ADP/ATP translocase 3-like [K05863]
- SLC25A5 (119062994): ADP/ATP translocase 2 [K05863]
- PPID (119034620): peptidyl-prolyl cis-trans isomerase D [K05864; EC 5.2.1.8]
- 119056480: LOW QUALITY PROTEIN: peptidyl-prolyl cis-trans isomerase D-like [K05864; EC 5.2.1.8]
- ADAM17 (119053993): disintegrin and metalloproteinase domain-containing protein 17 [K06059; EC 3.4.24.86]
- PSENEN (119044210): presenilin enhancer 2 [K06170]
- NCSTN (119048458): nicastrin [K06171]
- APH1B (119053488): gamma-secretase subunit APH-1 [K06172]
- APH1A (119065879): gamma-secretase subunit APH-1 [K06172]
- PPP3R1 (119035024): calcineurin subunit B type 1 isoform X1 [K06268]
- PPP3R2 (119044841): calcineurin subunit B type 2 [K06268]
- 119054181: calcineurin B-like protein 2 [K06268]
- 119063034: calcineurin B-like protein 6 [K06268]
- ADRM1 (119055367): proteasomal ubiquitin receptor ADRM1 isoform X1 [K06691]
- PSMD9 (119060767): 26S proteasome non-ATPase regulatory subunit 9 [K06693]
- ADAM10 (119053476): disintegrin and metalloproteinase domain-containing protein 10 [K06704; EC 3.4.24.81]
- IRS2 (119042698): insulin receptor substrate 2 isoform X1 [K07187]
- MTOR (119064071): serine/threonine-protein kinase mTOR isoform X1 [K07203; EC 2.7.11.1]
- IKBKB (119047140): inhibitor of nuclear factor kappa-B kinase subunit beta isoform X1 [K07209; EC 2.7.11.10]
- IKBKG (119053789): NF-kappa-B essential modulator isoform X1 [K07210]
- 119038898: LOW QUALITY PROTEIN: tubulin alpha-3 chain-like [K07374]
- 119038913: tubulin alpha-3 chain-like [K07374]
- TUBA1B (119042369): tubulin alpha-1B chain [K07374]
- TUBA1A (119042383): tubulin alpha-1A chain [K07374]
- 119042392: tubulin alpha-1C chain [K07374]
- TUBA8 (119044362): tubulin alpha-8 chain [K07374]
- 119056884: tubulin alpha-4A chain [K07374]
- 119056902: tubulin alpha-1D chain [K07374]
- TUBAL3 (119057309): tubulin alpha chain-like 3 [K07374]
- 119057933: tubulin alpha-2 chain [K07374]
- 119063035: tubulin alpha [K07374]
- 128627378: tubulin alpha [K07374]
- 119035893: tubulin beta chain-like [K07375]
- TUBB4B (119036117): tubulin beta-4B chain [K07375]
- TUBB6 (119041269): tubulin beta-6 chain isoform X1 [K07375]
- 119043932: tubulin beta chain-like [K07375]
- TUBB (119046346): tubulin beta chain [K07375]
- TUBB3 (119047208): tubulin beta-3 chain isoform X1 [K07375]
- 119050603: tubulin beta-1 chain [K07375]
- 119051789: tubulin beta-2B chain [K07375]
- TUBB2A (119051790): tubulin beta-2A chain isoform X1 [K07375]
- TUBB1 (119055365): tubulin beta-1 chain [K07375]
- TUBB4A (119063792): tubulin beta-4A chain [K07375]
- BACE2 (119048822): beta-site APP-cleaving enzyme 2 (memapsin 1) [K07747; EC 3.4.23.45]
- KRAS (119048987): GTPase KRas isoform X1 [K07827]
- NRAS (119041711): GTPase NRas [K07828]
- ULK2 (119064528): serine/threonine-protein kinase ULK2 isoform X1 [K08269; EC 2.7.11.1]
- ATG13 (119064423): autophagy-related protein 13 isoform X1 [K08331]
- PIK3R4 (119048299): phosphoinositide 3-kinase regulatory subunit 4 isoform X1 [K08333; EC 2.7.11.1]
- BECN1 (119051901): beclin-1 [K08334]
- BECN2 (119053384): beclin-2 [K08334]
- HSD17B10 (119055505): 3-hydroxyacyl-CoA dehydrogenase / 3-hydroxy-2-methylbutyryl-CoA dehydrogenase [K08683; EC 1.1.1.35, 1.1.1.178]
- 119035254: cytochrome c [K08738]
- 119035643: cytochrome c [K08738]
- 119045636: cytochrome c [K08738]
- ARAF (119060144): serine/threonine-protein kinase A-Raf isoform X1 [K08845; EC 2.7.11.1]
- ERN1 (119036278): serine/threonine-protein kinase/endoribonuclease IRE1 [K08852; EC 2.7.11.1, 3.1.26.-]
- EIF2AK3 (119062169): eukaryotic translation initiation factor 2-alpha kinase 3 isoform X1 [K08860; EC 2.7.11.1]
- 119057295: casein kinase I-like [K08957; EC 2.7.11.1]
- CSNK1A1 (119061411): casein kinase I isoform X1 [K08957; EC 2.7.11.1]
- CSNK1E (119060277): casein kinase I [K08960; EC 2.7.11.1]
- XBP1 (119055161): X box-binding protein 1 [K09027]
- ATF6 (119052816): cyclic AMP-dependent transcription factor ATF-6 alpha [K09054]
- PPIF (119056937): peptidyl-prolyl cis-trans isomerase F, mitochondrial [K09565; EC 5.2.1.8]
- KIF5A (119035670): kinesin heavy chain isoform X1 [K10396; EC 5.6.1.3]
- KIF5B (119064196): kinesin-1 heavy chain isoform X1 [K10396; EC 5.6.1.3]
- KIF5C (119065583): kinesin heavy chain [K10396; EC 5.6.1.3]
- KLC2 (119041903): kinesin light chain 2 isoform X1 [K10407]
- KLC3 (119051343): kinesin light chain 3 [K10407]
- KLC4 (119056066): kinesin light chain 4 [K10407]
- KLC1 (119063096): kinesin light chain 1 [K10407]
- SEM1 (119042895): 26S proteasome complex subunit SEM1 [K10881]
- 119062394: 26S proteasome complex subunit SEM1-like [K10881]
- NDUFB11 (119060282): NADH dehydrogenase [ubiquinone] 1 beta subcomplex subunit 11, mitochondrial [K11351]
- NDUFA12 (119060482): NADH dehydrogenase [ubiquinone] 1 alpha subcomplex subunit 12 [K11352]
- NDUFA13 (119054709): NADH dehydrogenase [ubiquinone] 1 alpha subcomplex subunit 13 [K11353]
- CDK5R1 (119047837): cyclin-dependent kinase 5 activator 1 [K11716]
- PTGS2 (119059729): prostaglandin G/H synthase 2 [K11987; EC 1.14.99.1]
- NOS1 (119057483): nitric oxide synthase, brain [K13240; EC 1.14.13.39]
- NOS2 (119062015): LOW QUALITY PROTEIN: nitric oxide synthase, inducible [K13241; EC 1.14.13.39]
- 119037263: zinc transporter ZIP2 isoform X1 [K14709]
- SLC39A1 (119061781): zinc transporter ZIP1 isoform X1 [K14709]
- SLC39A3 (119063788): zinc transporter ZIP3 [K14709]
- SLC39A2 (119064978): zinc transporter ZIP2 isoform X1 [K14709]
- SLC39A4 (119064646): zinc transporter ZIP4 [K14710]
- SLC39A5 (119040308): zinc transporter ZIP5 [K14711]
- SLC39A6 (119056145): zinc transporter ZIP6 [K14712]
- SLC39A7 (119041211): zinc transporter SLC39A7 [K14713]
- SLC39A8 (119057925): metal cation symporter ZIP8 [K14714]
- SLC39A9 (119035669): zinc transporter ZIP9 isoform X1 [K14715]
- SLC39A10 (119046795): zinc transporter ZIP10 [K14716]
- SLC39A11 (119036330): zinc transporter ZIP11 isoform X1 [K14717]
- SLC39A12 (119053250): zinc transporter ZIP12 isoform X1 [K14718]
- SLC39A13 (119064472): zinc transporter ZIP13 isoform X1 [K14719]
- SLC39A14 (119054652): metal cation symporter ZIP14 isoform X2 [K14720]
- VDAC2 (119038134): voltage-dependent anion-selective channel protein 2 [K15040]
- 119053810: voltage-dependent anion channel protein 2 [K15040]
- VDAC3 (119047138): voltage-dependent anion-selective channel protein 3 [K15041]
- IRS1 (119044737): insulin receptor substrate 1 [K16172]
- EIF2AK2 (119063844): interferon-induced, double-stranded RNA-activated protein kinase isoform X1 [K16195; EC 2.7.11.1]
- IRS4 (119065177): LOW QUALITY PROTEIN: insulin receptor substrate 4 [K17446]
- RB1CC1 (119048061): RB1-inducible coiled-coil protein 1 isoform X1 [K17589]
- ATG14 (119057075): beclin 1-associated autophagy-related key regulator [K17889]
- ATG2B (119037909): autophagy-related protein 2 homolog B [K17906]
- ATG2A (119050250): autophagy-related protein 2 homolog A isoform X1 [K17906]
- WIPI1 (119036337): WD repeat domain phosphoinositide-interacting protein 1 [K17908]
- WIPI2 (119043807): WD repeat domain phosphoinositide-interacting protein 2 [K17908]
- AMBRA1 (119064443): activating molecule in BECN1-regulated autophagy protein 1 isoform X1 [K17985]
- AGER (119053725): receptor for advanced glycosylation end products [K19722]
- ATG101 (119043420): autophagy-related protein 101 [K19730]
- RTN4 (119034679): reticulon-4 isoform X1 [K20720]
- RTN3 (119045470): reticulon-3 isoform X1 [K20723]
- MCU (119038081): calcium uniporter protein, mitochondrial isoform X1 [K20858]
- NRBF2 (119059133): nuclear receptor-binding factor 2 isoform X1 [K21246]
- ULK1 (119060692): serine/threonine-protein kinase ULK1 [K21357; EC 2.7.11.1]
- SLC11A2 (119042978): natural resistance-associated macrophage protein 2 isoform X1 [K21398]
- CYBB (119063653): cytochrome b-245 heavy chain [K21421; EC 1.-.-.-]
- NOX4 (119043581): NADPH oxidase 4 isoform X1 [K21423; EC 1.6.3.-]
